MapMan bin: Vesicle trafficking > post-Golgi trafficking > clathrin coated vesicle (CCV) machinery > AP-4 vacuole cargo adaptor complex
Species: Populus trichocarpa
Database: MapMan bin assignment (PLAZA 5.0)
Identifier: 22.3.1.5
Parent bin: Vesicle trafficking > post-Golgi trafficking > clathrin coated vesicle (CCV) machinery
Child terms with annotated genes: Vesicle trafficking > post-Golgi trafficking > clathrin coated vesicle (CCV) machinery > AP-4 vacuole cargo adaptor complex > large subunit epsilon (AP4E) (1); Vesicle trafficking > post-Golgi trafficking > clathrin coated vesicle (CCV) machinery > AP-4 vacuole cargo adaptor complex > large subunit beta (AP4B) (1); Vesicle trafficking > post-Golgi trafficking > clathrin coated vesicle (CCV) machinery > AP-4 vacuole cargo adaptor complex > medium subunit mu (AP4M) (1); Vesicle trafficking > post-Golgi trafficking > clathrin coated vesicle (CCV) machinery > AP-4 vacuole cargo adaptor complex > small subunit sigma (AP4S) (1)

Vesicle trafficking > post-Golgi trafficking > clathrin coated vesicle (CCV) machinery > AP-4 vacuole cargo adaptor complex > large subunit epsilon (AP4E) (1):
- LOC18098423 (AP-4 complex subunit epsilon)

Vesicle trafficking > post-Golgi trafficking > clathrin coated vesicle (CCV) machinery > AP-4 vacuole cargo adaptor complex > large subunit beta (AP4B) (1):
LOC7495720

Vesicle trafficking > post-Golgi trafficking > clathrin coated vesicle (CCV) machinery > AP-4 vacuole cargo adaptor complex > medium subunit mu (AP4M) (1):
- LOC7461819 (AP-4 complex subunit mu)

Vesicle trafficking > post-Golgi trafficking > clathrin coated vesicle (CCV) machinery > AP-4 vacuole cargo adaptor complex > small subunit sigma (AP4S) (1):
- LOC7484665 (AP-4 complex subunit sigma)
